A KEGG organism pathway
Organism: Watersipora subatra (red ripple bryozoan) (Eukaryotes > Animals > other Protostomes > Bryozoa)
Genes are placed on KEGG's reference pathway by orthology. The organism may not use every step.
Only part of this genome's gene assignments is listed here.

[Reactions]
(6Z,9Z,12Z,15Z,18Z,21Z)-Tetracosahexaenoyl-CoA => (2E,6Z,9Z,12Z,15Z,18Z,21Z)-Tetracosaheptaenoyl-CoA. (6Z,9Z,12Z,15Z,18Z,21Z)-Tetracosahexaenoyl-CoA + Oxygen <=> (2E,6Z,9Z,12Z,15Z,18Z,21Z)-Tetracosaheptaenoyl-CoA + Hydrogen peroxide (R07934, EC 1.3.3.6). Catalysed by acyl-CoA oxidase: 137387080, 137403608.
(6Z,9Z,12Z,15Z,18Z)-Tetracosapentaenoyl-CoA => (2E,6Z,9Z,12Z,15Z,18Z)-Tetracosahexaenoyl-CoA. (6Z,9Z,12Z,15Z,18Z)-Tetracosapentaenoyl-CoA + Oxygen <=> (2E,6Z,9Z,12Z,15Z,18Z)-Tetracosahexaenoyl-CoA + Hydrogen peroxide (R07950, EC 1.3.3.6). Catalysed by acyl-CoA oxidase: 137387080, 137403608.

The pathway described above: Biosynthesis of unsaturated fatty acids - Watersipora subatra (red ripple bryozoan)
KEGG pathway wsb01040
Class: Metabolism > Lipid metabolism
